419474.10 (emmamglass/ProbioticsAndWomensHealth): C5-Branched dibasic acid metabolism
Organism: Brucella haematophila
6 reactions and 13 genes.
The model file names no subsystems; reactions are grouped by the subsystem or pathway that their identifiers have in BiGG, VMH, KEGG or MetaCyc, so a group may be only a fragment of its pathway.
The model names genes by KEGG entries, such as adn:Alide_0312. These are probably homologs, not this organism's own genes.

reaction | equation | compartment | EC | gene rule | PMID
Succinyl-CoA:citramalate CoA-transferase | Succinyl-CoA + S-Citramalate <-> L-Citramalyl-CoA + Succinate | cytosol | 2.8.3.7 | adn:Alide_0312 or nsl:BOX37_12945 or pgv:SL003B_0528 or reu:Reut_B3541 or mit:OCO_14320 | -
Succinyl-CoA:citramalate CoA-transferase | Itaconate + Succinyl-CoA <-> Itaconyl-CoA + Succinate | cytosol | 2.8.3.20, 2.8.3.7 | adn:Alide_0312 or nsl:BOX37_12945 or pgv:SL003B_0528 or reu:Reut_B3541 or mit:OCO_14320 | -
(3S)-Citramalyl-Coa Hydro-Lyase (Itaconyl-Coa-Forming) | L-Citramalyl-CoA <-> H2O + Itaconyl-CoA | cytosol | 4.2.1.56 | sale:EPH95_03505 or shum:STHU_28440 or tmo:TMO_b0388 | -
Itaconate--CoA ligase (ADP-forming) | ATP + CoA + Itaconate <-> ADP + Phosphate + Itaconyl-CoA | cytosol | 6.2.1.5 | oan:Oant_0932 or oan:Oant_0931 | -
(3S)-Citramalyl-Coa Pyruvate-Lyase (Acetyl-Coa-Forming) | L-Citramalyl-CoA <-> Pyruvate + Acetyl-CoA | cytosol | 4.1.3.24, 4.1.3.25 | bho:D560_1018 | -
cis-Aconitate carboxy-lyase | cis-Aconitate + H+ -> Itaconate + CO2 | cytosol | 4.1.1.6 | frp:AX769_07395 or thef:E1B22_01010 | -

Genes: adn:Alide_0312, nsl:BOX37_12945, pgv:SL003B_0528, reu:Reut_B3541, mit:OCO_14320, sale:EPH95_03505, shum:STHU_28440, tmo:TMO_b0388, oan:Oant_0932, oan:Oant_0931, bho:D560_1018, frp:AX769_07395, thef:E1B22_01010